Nicotinate and nicotinamide metabolism - Azospira inquinata
KEGG pathway aiq00760
Organism: Azospira inquinata (Prokaryotes > Bacteria > Betaproteobacteria > Azospira)
Derived from the reference map by orthology, which does not show that the pathway is active here.
Only part of this genome's gene assignments is listed here.
Class: Metabolism > Metabolism of cofactors and vitamins

NAD biosynthesis, aspartate => quinolinate => NAD (module M00115, complete in this genome)
(1) L-Aspartate => Iminoaspartate. L-Aspartate + Oxygen <=> Iminoaspartate + Hydrogen peroxide (R00481, EC 1.4.3.16). Catalysed by L-aspartate oxidase: nadB (Azoinq_14380).
(2) Iminoaspartate => Quinolinate. Quinolinate + 2 H2O + Orthophosphate <=> Iminoaspartate + Glycerone phosphate (R04292, EC 2.5.1.72). Catalysed by quinolinate synthase: nadA (Azoinq_09135).
(3) Quinolinate => Nicotinate D-ribonucleotide. Nicotinate D-ribonucleotide + Diphosphate + CO2 <=> Quinolinate + 5-Phospho-alpha-D-ribose 1-diphosphate (R03348, EC 2.4.2.19). Catalysed by nicotinate-nucleotide pyrophosphorylase (carboxylating): Azoinq_01775.
(4) Nicotinate D-ribonucleotide <=> Deamino-NAD+. ATP + Nicotinate D-ribonucleotide <=> Diphosphate + Deamino-NAD+ (R03005, EC 2.7.7.18). Catalysed by nicotinate-nucleotide adenylyltransferase: nadD (Azoinq_08830).
(5) Deamino-NAD+ => NAD+. ATP + Deamino-NAD+ + Ammonia <=> AMP + Diphosphate + NAD+ (R00189, EC 6.3.1.5). Catalysed by NAD+ synthase: Azoinq_10820.

Further reactions
* Succinate semialdehyde => Succinate. Succinate semialdehyde + NAD+ + H2O <=> Succinate + NADH + H+ (R00713, EC 1.2.1.16). Catalysed by succinate-semialdehyde dehydrogenase / glutarate-semialdehyde dehydrogenase: Azoinq_08785.
* Succinate semialdehyde => Succinate. Succinate semialdehyde + NADP+ + H2O <=> Succinate + NADPH + H+ (R00714, EC 1.2.1.16, 1.2.1.79). Catalysed by succinate-semialdehyde dehydrogenase / glutarate-semialdehyde dehydrogenase: Azoinq_08785.
* Nicotinate D-ribonucleotide => Nicotinate D-ribonucleoside. Nicotinate D-ribonucleotide + H2O <=> Nicotinate D-ribonucleoside + Orthophosphate (R03346, EC 3.1.3.5). Catalysed by 5'-nucleotidase: Azoinq_10885; 5'/3'-nucleotidase: surE (Azoinq_12495).
* Nicotinamide D-ribonucleotide <=> NAD+. ATP + Nicotinamide D-ribonucleotide <=> Diphosphate + NAD+ (R00137, EC 2.7.7.18). Catalysed by nicotinate-nucleotide adenylyltransferase: nadD.
* NAD+ => NADP+. ATP + NAD+ <=> ADP + NADP+ (R00104, EC 2.7.1.23). Catalysed by NAD+ kinase: Azoinq_12045.
* NAD+ => Nicotinamide. NAD+ + Histone N6-acetyl-L-lysine + H2O <=> Nicotinamide + Histone-L-lysine + O-Acetyl-ADP-ribose + H+ (R10633, EC 2.3.1.286). Catalysed by NAD-dependent protein deacetylase/lipoamidase: Azoinq_13135.
* NAD+ => Nicotinamide. NAD+ + Protein N6-acetyl-L-lysine + H2O <=> Nicotinamide + Protein lysine + O-Acetyl-ADP-ribose + H+ (R10634, EC 2.3.1.286). Catalysed by NAD-dependent protein deacetylase/lipoamidase: Azoinq_13135.
* Nicotinamide D-ribonucleotide => Nicotinate D-ribonucleotide. Nicotinamide D-ribonucleotide + H2O <=> Nicotinate D-ribonucleotide + Ammonia (R02322, EC 3.5.1.42). Catalysed by nicotinamide-nucleotide amidase: Azoinq_07550.
* Nicotinamide D-ribonucleotide => Nicotinamide-beta-riboside. Nicotinamide D-ribonucleotide + H2O <=> Nicotinamide-beta-riboside + Orthophosphate (R02323, EC 3.1.3.5). Catalysed by 5'-nucleotidase: Azoinq_10885; 5'/3'-nucleotidase: surE.

Modules complete in this genome
* NAD biosynthesis, aspartate => quinolinate => NAD (M00115)
